(S)-allantoin degradation in Lutzomyia longipalpis

Class: Nitrogen metabolism. Proteins placed by automatic annotation (unreviewed entries).

Sub-pathway: allantoate from (S)-allantoin
Step 1 of 1: allantoinase (EC 3.5.2.5). Genes: LLOJ000519 (A0A1B0C997)
  (S)-allantoin + H2O = allantoate + H(+) [RHEA:17029]
